Organism: Geotalea daltonii FRC-32. Proteins placed by automatic annotation (unreviewed entries).

Member: molybdopterin adenylyltransferase (EC 2.7.7.75). Genes: moaB (Geob_3732, B9M749)
  molybdopterin + ATP + H(+) = adenylyl-molybdopterin + diphosphate [RHEA:31331]
Member: molybdopterin molybdotransferase (EC 2.10.1.1). Genes: moeA (Geob_1627, B9M604)
  adenylyl-molybdopterin + molybdate = Mo-molybdopterin + AMP + H(+) [RHEA:35047]
Member: GTP 3',8-cyclase (EC 4.1.99.22). Genes: moaA (Geob_1630, B9M607)
  GTP + AH2 + S-adenosyl-L-methionine = (8S)-3',8-cyclo-7,8-dihydroguanosine 5'-triphosphate + 5'-deoxyadenosine + L-methionine + A + H(+) [RHEA:49576]
Member: cyclic pyranopterin monophosphate synthase (EC 4.6.1.17). Genes: moaC (Geob_1626, B9M603)
  (8S)-3',8-cyclo-7,8-dihydroguanosine 5'-triphosphate = cyclic pyranopterin phosphate + diphosphate [RHEA:49580]

Pathway: molybdopterin biosynthesis (cofactor biosynthesis) in Geotalea daltonii FRC-32.
